MapMan bin: Cellular respiration > oxidative phosphorylation > cytochrome c oxidase complex > accessory assembly components > component COX19
Species: Arabidopsis thaliana
Database: MapMan bin assignment (MapMan store resource 532)
Identifier: 2.4.5.3.7
Parent bin: Cellular respiration > oxidative phosphorylation > cytochrome c oxidase complex > accessory assembly components

Genes assigned to this bin (2):
- COX19-2 (cytochrome c oxidase 19-2)
- COX19-1 (cytochrome c oxidase 19-1)
